Monobactam biosynthesis - Aeropyrum camini
KEGG pathway acj00261
Organism: Aeropyrum camini (Prokaryotes > Archaea > Thermoproteota > Aeropyrum)
Genes are placed on KEGG's reference pathway by orthology. The organism may not use every step.
Class: Metabolism > Biosynthesis of other secondary metabolites

Monobactams are beta-lactam antibiotics containing a monocyclic beta-lactam nucleus, which is structurally different from penicillin and cephalosporin core structures with another fused ring. This diagram shows biosynthesis of nocardicin A, a naturally occurring monobactam, via the pentapeptide formed by condensation of L-4-hydroxyphenylglycine (L-pHPG), L-arginine and L-serine. Other naturally occurring monobactams are also shown but the biosynthetic pathway is not yet fully characterized. Sulfazecin and other 3-aminomonobactamic acid derivatives are derived from serine or threonine, and tabtoxinine-beta-lactam is a phytotoxin. Aztreonam, a synthetic monobactam originally isolated as SQ 26,180 from Chromobacterium violaceum, is the first clinically used monobactam.

Reactions
* L-Aspartate => 4-Phospho-L-aspartate. ATP + L-Aspartate <=> ADP + 4-Phospho-L-aspartate (R00480, EC 2.7.2.4). Catalysed by aspartate kinase: lysC (ACAM_0728).
* Sulfate => Adenylyl sulfate. ATP + Sulfate <=> Diphosphate + Adenylyl sulfate (R00529, EC 2.7.7.4). Catalysed by sulfate adenylyltransferase: sat (ACAM_0753).

Other genes on the map
* asd (ACAM_0729): aspartate-semialdehyde dehydrogenase [K00133; EC 1.2.1.11]

Compounds on the reference map, across all species
S-Adenosyl-L-methionine; Pyruvate; L-Aspartate; Sulfate; L-Arginine; L-Serine; L-Tyrosine; L-Threonine; Adenylyl sulfate; L-Aspartate 4-semialdehyde; Isonocardicin A; 3-(4-Hydroxyphenyl)pyruvate; Nocardicin E; Nocardicin A; 4-Phospho-L-aspartate; (S)-4-Hydroxymandelate; 4-Hydroxyphenylglyoxylate; 2,3,4,5-Tetrahydrodipicolinate; N-Acetyl-L-2-amino-6-oxopimelate; L-4-Hydroxyphenylglycine; SQ 26180; Nocardicin C; Isonocardicin C; Nocardicin G; (2S,4S)-4-Hydroxy-2,3,4,5-tetrahydrodipicolinate; C20911; C20912; C20913; C20914; C20915; C20916; Tabtoxin; Tabtoxinine-beta-lactam; Isotabtoxin; Tabtoxinine-delta-lactam; N1-Acetyl-tabtoxinine-beta-lactam; Sulfazecin; MM 42842; 3alpha-Hydroxy-3-aminoacylmonobactamic acid

Related pathways
* Alanine, aspartate and glutamate metabolism; Glycine, serine and threonine metabolism; Lysine biosynthesis; Phenylalanine, tyrosine and tryptophan biosynthesis
